# Selenocompound metabolism - Halomonas cupida
KEGG pathway hck00450
Organism: Halomonas cupida (Prokaryotes > Bacteria > other Gammaproteobacteria > Halomonas)
Projected from a reference pathway through KEGG orthologs, so not all of it need apply to this organism.
Class: Metabolism > Metabolism of other amino acids

## Reactions
  L-Selenocysteine => L-Alanine + Hydrogen selenide. L-Selenocysteine + Reduced acceptor <=> Hydrogen selenide + L-Alanine + Acceptor (R03599, EC 4.4.1.16). Catalysed by cysteine desulfurase / selenocysteine lyase: MRB56_07405.
  Hydrogen selenide => Selenophosphoric acid. ATP + Hydrogen selenide + H2O <=> AMP + Selenophosphoric acid + Orthophosphate (R03595, EC 2.7.9.3). Catalysed by selenide, water dikinase: selD (MRB56_22530).
  Selenate => Adenylyl selenate. ATP + Selenate <=> Diphosphate + Adenylyl selenate (R04929, EC 2.7.7.4). Catalysed by bifunctional enzyme CysN/CysC: cysN (MRB56_09845), cysN (MRB56_19805); sulfate adenylyltransferase subunit 1: cysN (MRB56_17610); sulfate adenylyltransferase subunit 2: cysD (MRB56_09835), cysD (MRB56_17615), cysD (MRB56_19800).
  L-Selenocystathionine => Selenohomocysteine. L-Selenocystathionine + H2O <=> Selenohomocysteine + Ammonia + Pyruvate (R04941, EC 4.4.1.13). Catalysed by cysteine-S-conjugate beta-lyase: metC (MRB56_23725); cysteine-S-conjugate beta-lyase: MRB56_20635.
  Selenohomocysteine => L-Selenomethionine. Selenohomocysteine + 5-Methyltetrahydropteroyltri-L-glutamate <=> L-Selenomethionine + Tetrahydropteroyltri-L-glutamate (R09365, EC 2.1.1.13, 2.1.1.14). Catalysed by 5-methyltetrahydrofolate--homocysteine methyltransferase: metH (MRB56_11010); 5-methyltetrahydropteroyltriglutamate--homocysteine methyltransferase: metE (MRB56_19910).
  L-Selenomethionine => Selenomethionyl-tRNA(Met). ATP + L-Selenomethionine + tRNA(Met) <=> AMP + Diphosphate + Selenomethionyl-tRNA(Met) (R04773, EC 6.1.1.10). Catalysed by methionyl-tRNA synthetase: metG (MRB56_10520).
  Selenite => Hydrogen selenide. Hydrogen selenide + 3 NADP+ + 3 H2O <=> Selenite + 3 NADPH + 5 H+ (R03596, EC 1.8.1.9). Catalysed by thioredoxin reductase (NADPH): trxB (MRB56_02970).
  Methylselenic acid => Methaneselenol. 2 NADPH + 2 H+ + Methylselenic acid <=> 2 NADP+ + 2 H2O + Methaneselenol (R09372, EC 1.8.1.9). Catalysed by thioredoxin reductase (NADPH): trxB.
